Gluconeogenesis in Latimeria chalumnae

Class: Carbohydrate biosynthesis. Proteins placed by automatic annotation (unreviewed entries).

Member: phosphoenolpyruvate carboxykinase (GTP) (EC 4.1.1.32). Genes: PCK1 (H3BEX7)
  oxaloacetate + GTP = phosphoenolpyruvate + GDP + CO2 [RHEA:10388]
  L-seryl-[protein] + GTP = O-phospho-L-seryl-[protein] + GDP + H(+) [RHEA:64020]
Member: fructose-bisphosphatase (EC 3.1.3.11). Genes: LOC102359859 (H3AP34), FBP2 (H3AR60)
  beta-D-fructose 1,6-bisphosphate + H2O = beta-D-fructose 6-phosphate + phosphate [RHEA:11064]
Member: glucose-6-phosphatase (EC 3.1.3.9). Genes: G6PC1A.2 (M3XHS4), LOC102352326 (M3XL09)
  D-glucose 6-phosphate + H2O = D-glucose + phosphate [RHEA:16689]
Member: triose-phosphate isomerase (EC 5.3.1.1); methylglyoxal synthase (EC 4.2.3.3). Genes: TPI1B (H3AAV8)
  D-glyceraldehyde 3-phosphate = dihydroxyacetone phosphate [RHEA:18585]
  dihydroxyacetone phosphate = methylglyoxal + phosphate [RHEA:17937]
Other members. Genes: LOC102354904 (H3AIG6)
